# External stimuli response > pathogen > effector-triggered immunity (ETI) network > regulatory protein (NDR1)

Organism: Glycine max
Source: MapMan bin assignment (PLAZA 5.0)

Genes assigned to this bin (3):
- NDR1b (CC-NB-LRR resistance (R) protein)
- NDR1A (NDR1-like protein)
- LOC100788505 (protein NDR1)

Identifier: 26.9.2.3
Parent bin: External stimuli response > pathogen > effector-triggered immunity (ETI) network
